Fatty acid beta-oxidation in Thermaurantimonas aggregans

Class: Lipid metabolism. Proteins placed by automatic annotation (unreviewed entries).

Member: 3-hydroxyacyl-CoA dehydrogenase (EC 1.1.1.35). Genes: JCM31826_18710 (A0A401XMZ9)
  a (3S)-3-hydroxyacyl-CoA + NAD(+) = a 3-oxoacyl-CoA + NADH + H(+) [RHEA:22432]
